Fatty acid biosynthesis in Acinetobacter wuhouensis

Class: Lipid metabolism. Proteins placed by automatic annotation (unreviewed entries).

Member: enoyl-[acyl-carrier-protein] reductase (NADH) (EC 1.3.1.9). Genes: EXU28_09615 (A0A4Q7AIS6)
  a 2,3-saturated acyl-[ACP] + NAD(+) = a (2E)-enoyl-[ACP] + NADH + H(+) [RHEA:10240]
Member: 3-oxoacyl-[acyl-carrier-protein] reductase (EC 1.1.1.100). Genes: fabG (EXU28_16615, A0A3G2SZQ2)
  a (3R)-hydroxyacyl-[ACP] + NADP(+) = a 3-oxoacyl-[ACP] + NADPH + H(+) [RHEA:17397]
Member: beta-ketoacyl-[acyl-carrier-protein] synthase I (EC 2.3.1.41). Genes: EXU28_15240 (A0A4Q7AKR7)
  a fatty acyl-[ACP] + malonyl-[ACP] + H(+) = a 3-oxoacyl-[ACP] + holo-[ACP] + CO2 [RHEA:22836]
  (3Z)-decenoyl-[ACP] + malonyl-[ACP] + H(+) = 3-oxo-(5Z)-dodecenoyl-[ACP] + holo-[ACP] + CO2 [RHEA:54940]
Other members. Genes: acpP (EXU28_16610, A0A385C233), EXU28_02960 (A0A385C5U8)
